Organism: Homo sapiens
Modification: phosphorylation
Evidence: text mining, prediction, high-throughput screens or automatic expansion of pathway diagrams; not curated as such by hand; the effect may be indirect

Proteins and sites reported downstream:
1. CTTN: Tyr421 [REACH; PMID 25518936]

Upstream protein: ARHGEF4
Protein name: Rho guanine nucleotide exchange factor 4